Pathway: IL-17 signaling pathway - Theropithecus gelada (gelada)
KEGG pathway tge04657
Organism: Theropithecus gelada (gelada) (Eukaryotes > Animals > Mammals > Primates)
Genes are placed on KEGG's reference pathway by orthology. The organism may not use every step.
Class: Organismal Systems > Immune system

The interleukin 17 (IL-17) family, a subset of cytokines consisting of IL-17A-F, plays crucial roles in both acute and chronic inflammatory responses. IL-17A, the hallmark cytokine of the newly defined T helper 17 (TH17) cell subset, has important roles in protecting the host against extracellular pathogens, but also promotes inflammatory pathology in autoimmune disease, whereas IL-17F is mainly involved in mucosal host defense mechanisms. IL-17E (IL-25) is an amplifier of Th2 immune responses. IL-17C has biological functions similar to those of IL-17A. The functions of IL-17B and IL-17D remain largely elusive. The IL-17 family signals via their correspondent receptors and activates downstream pathways that include NF-kappaB, MAPKs and C/EBPs to induce the expression of antimicrobial peptides, cytokines and chemokines. The receptor proximal adaptor Act1 (an NF-kappaB activator 1) is considered as the master mediator in IL-17A signaling. It is likely that Act1 is a common signal adaptor also shared by other members mediated signalings in this family.

Interactions and regulation (reference wiring, genes placed by orthology):
* IL25 activates the complex of IL17RA + IL17RB.
* The complex of IL17RA + IL17RB activates TRADD and the complex of TRAF6 + TRAF3IP2.
* TRADD activates FADD.
* FADD activates CASP3/CASP8/112622580 [CASP3].
* The complex of TRAF6 + TRAF3IP2 indirectly activates NFKB1/RELA and FOS group (FOS, FOSB, JUN, JUND, FOSL1).
* FOS group induces expression of IL4, IL5, IL13, CCL17 and CCL11.
* NFKB1/RELA induces expression of IL4, IL5, IL13, CCL17 and CCL11.
* TRAF3IP2 activates IL17A and IL17RA.
* IL17A activates the complex of IL17RA + IL17RC.
* The complex of IL17RA + IL17RC indirectly activates MAPK3/MAPK1 and GSK3B.
* The complex of IL17RA + IL17RC binds TRAF3IP2.
* TRAF3IP2 activates the complex of TRAF5 + TRAF2.
* TRAF3IP2 activates TRAF6 by ubiquitination.
* TRAF6 activates the complex of MAP3K7 + TAB3 + TAB2 and CEBPB.
* TRAF6 indirectly activates MAPK14 group (MAPK14, MAPK13, MAPK11, MAPK12, MAPK10, MAPK9, MAPK8, MAPK3, MAPK1, MAPK4, MAPK6, MAPK7, MAPK15).
* The complex of MAP3K7 + TAB3 + TAB2 activates the complex of IKBKB + CHUK + IKBKG/112616847 [IKBKG] by phosphorylation.
* The complex of IKBKB + CHUK + IKBKG/112616847 [IKBKG] phosphorylates NFKBIA.
* MAPK14 group activates FOS group.
* FOS group induces expression of CXCL1 group (CXCL1, 112616891 [CXCL1_2_3], 112624653 [CXCL1_2_3], 112625022 [CXCL1_2_3], 112625248 [CXCL1_2_3]), CXCL6/112624312 [CXCL5_6]/112624313 [CXCL5_6], CXCL8, CXCL10, CCL2, CCL7, CCL20, IL6, TNF, PTGS2, CSF3, CSF2, 112630476 [DEFB4], MUC5AC/MUC5B, 112605286 [S100A7]/112617513 [S100A7]/112617514 [S100A7], S100A8, S100A9, LCN2, MMP1, MMP3, MMP9 and MMP13.
* CEBPB induces expression of CXCL1 group, CXCL6/112624312 [CXCL5_6]/112624313 [CXCL5_6], CXCL8, CXCL10, CCL2, CCL7, CCL20, IL6, TNF, PTGS2, CSF3, CSF2, 112630476 [DEFB4], MUC5AC/MUC5B, 112605286 [S100A7]/112617513 [S100A7]/112617514 [S100A7], S100A8, S100A9, LCN2, MMP1, MMP3, MMP9 and MMP13.
* The complex of TRAF5 + TRAF2 activates ELAVL1.
* The complex of TRAF5 + TRAF2 inhibits SRSF1.
* GSK3B inhibits CEBPB by phosphorylation.
* MAPK3/MAPK1 inhibits CEBPB by phosphorylation.
* TRAF3 inhibits the complex of IL17RA + IL17RC.
* The complex of TNFAIP3 + ANAPC5 inhibits TRAF6.
* The complex of TNFAIP3 + ANAPC5 binds the complex of IL17RA + IL17RC.
* TBK1 inhibits TRAF3IP2 by phosphorylation.
* NFKB1/RELA induces expression of CXCL1 group, CXCL6/112624312 [CXCL5_6]/112624313 [CXCL5_6], CXCL8, CXCL10, CCL2, CCL7, CCL20, IL6, TNF, PTGS2, CSF3, CSF2, 112630476 [DEFB4], MUC5AC/MUC5B, 112605286 [S100A7]/112617513 [S100A7]/112617514 [S100A7], S100A8, S100A9, LCN2, MMP1, MMP3, MMP9 and MMP13.
* NFKB1/RELA dissociates from NFKBIA.
* IL17F activates the complex of IL17RA + IL17RC.
* TRAF4 inhibits TRAF3IP2.
* IKBKE activates TRAF3IP2 by phosphorylation.
* USP25 inhibits TRAF6 and the complex of TRAF5 + TRAF2.
* IL17C activates the complex of IL17RA + IL17RE.
* The complex of IL17RA + IL17RE activates the complex of TRAF6 + TRAF3IP2.
* The complex of TRAF6 + TRAF3IP2 indirectly activates NFKB1/RELA and FOS group.
* FOS group induces expression of IL1B and IFNG.
* NFKB1/RELA induces expression of IL1B and IFNG.
* IL17B activates IL17RB.
* IL17RB activates the complex of TRAF6 + TRAF3IP2.
* The complex of TRAF6 + TRAF3IP2 indirectly activates NFKB1/RELA and FOS group.

Genes:
* MMP1 (112607316): interstitial collagenase isoform X1 [K01388; EC 3.4.24.7]
* MMP3 (112607314): stromelysin-1 [K01394; EC 3.4.24.17]
* MMP9 (112632530): matrix metalloproteinase-9 [K01403; EC 3.4.24.35]
* 112622580: LOW QUALITY PROTEIN: caspase-3-like [K02187; EC 3.4.22.56]
* CASP3 (112625066): caspase-3 isoform X1 [K02187; EC 3.4.22.56]
* FADD (112606728): FAS-associated death domain protein [K02373]
* NFKB1 (112624752): nuclear factor NF-kappa-B p105 subunit isoform X1 [K02580]
* GSK3B (112618595): glycogen synthase kinase-3 beta isoform X1 [K03083; EC 2.7.11.26]
* TNF (112622917): tumor necrosis factor [K03156]
* TRADD (112614422): tumor necrosis factor receptor type 1-associated DEATH domain protein isoform X1 [K03171]
* TRAF2 (112608018): TNF receptor-associated factor 2 [K03173; EC 2.3.2.27]
* TRAF3 (112629252): TNF receptor-associated factor 3 isoform X1 [K03174]
* TRAF6 (112607412): TNF receptor-associated factor 6 [K03175; EC 2.3.2.27]
* ANAPC5 (112634153): anaphase-promoting complex subunit 5 isoform X1 [K03352]
* HSP90AB1 (112623675): heat shock protein HSP 90-beta isoform X1 [K04079]
* HSP90AA1 (112628278): heat shock protein HSP 90-alpha [K04079]
* MAPK3 (112614214): mitogen-activated protein kinase 3 isoform X1 [K04371; EC 2.7.11.24]
* MAPK1 (112632792): mitogen-activated protein kinase 1 isoform X1 [K04371; EC 2.7.11.24]
* FOS (112628560): proto-oncogene c-Fos isoform X1 [K04379]
* CASP8 (112636264): caspase-8 isoform X1 [K04398; EC 3.4.22.61]
* TAB2 (112622975): TGF-beta-activated kinase 1 and MAP3K7-binding protein 2 [K04404]
* MAP3K7 (112622899): mitogen-activated protein kinase kinase kinase 7 isoform X1 [K04427; EC 2.7.11.25]
* MAPK10 (112624632): mitogen-activated protein kinase 10 isoform X1 [K04440; EC 2.7.11.24]
* MAPK9 (112626308): mitogen-activated protein kinase 9 isoform X1 [K04440; EC 2.7.11.24]
* MAPK8 (112631631): mitogen-activated protein kinase 8 isoform X1 [K04440; EC 2.7.11.24]
* MAPK14 (112622701): mitogen-activated protein kinase 14 isoform X1 [K04441; EC 2.7.11.24]
* MAPK13 (112623522): mitogen-activated protein kinase 13 isoform X1 [K04441; EC 2.7.11.24]
* MAPK11 (112633066): mitogen-activated protein kinase 11 [K04441; EC 2.7.11.24]
* MAPK12 (112633654): mitogen-activated protein kinase 12 isoform X1 [K04441; EC 2.7.11.24]
* JUN (112619625): transcription factor AP-1 [K04448]
* JUND (112612432): transcription factor jun-D isoform X1 [K04449]
* MAPK7 (112609132): mitogen-activated protein kinase 7 isoform X1 [K04464; EC 2.7.11.24]
* CHUK (112632013): inhibitor of nuclear factor kappa-B kinase subunit alpha isoform X1 [K04467; EC 2.7.11.10]
* FOSL1 (112606158): fos-related antigen 1 isoform X1 [K04502]
* IL1B (112604696): interleukin-1 beta isoform X1 [K04519]
* IFNG (112634767): interferon gamma [K04687]
* NFKBIA (112628601): NF-kappa-B inhibitor alpha [K04734]
* RELA (112605794): transcription factor p65 isoform X1 [K04735]
* IL17RA (112633773): interleukin-17 receptor A isoform X1 [K05164]
* IL17RB (112618728): interleukin-17 receptor B isoform X1 [K05165]
* IL17RC (112619628): interleukin-17 receptor C isoform X1 [K05166]
* IL17RE (112619626): interleukin-17 receptor E [K05168]
* IL6 (112621592): interleukin-6 isoform X1 [K05405]
* TBK1 (112635245): serine/threonine-protein kinase TBK1 [K05410; EC 2.7.11.10]
* CSF3 (112609620): granulocyte colony-stimulating factor isoform X1 [K05423]
* CSF2 (112626456): granulocyte-macrophage colony-stimulating factor [K05427]
* IL5 (112625809): interleukin-5 [K05428]
* IL4 (112626412): interleukin-4 isoform X1 [K05430]
* IL13 (112626443): interleukin-13 isoform X1 [K05435]
* IL17A (112623379): interleukin-17A [K05489]
* IL17B (112626557): interleukin-17B [K05490]
* IL17C (112613955): interleukin-17C [K05491]
* IL17D (112611109): interleukin-17D [K05492]
* IL25 (112629250): interleukin-25 isoform X1 [K05493]
* IL17F (112623541): interleukin-17F [K05494]
* 112616891: C-X-C motif chemokine 3 [K05505]
* 112624653: growth-regulated alpha protein-like [K05505]
* CXCL1 (112624697): growth-regulated alpha protein [K05505]
* 112625022: growth-regulated alpha protein-like [K05505]
* 112625248: growth-regulated alpha protein-like [K05505]
* 112624312: C-X-C motif chemokine 5-like [K05506]
* 112624313: C-X-C motif chemokine 5-like [K05506]
* CXCL6 (112624923): C-X-C motif chemokine 6 [K05506]
* CCL7 (112609759): C-C motif chemokine 7 isoform X1 [K05509]
* MAPK4 (112611366): mitogen-activated protein kinase 4 isoform X1 [K06855; EC 2.7.11.24]
* MAPK6 (112627554): mitogen-activated protein kinase 6 isoform X1 [K06855; EC 2.7.11.24]
* IKBKB (112629970): inhibitor of nuclear factor kappa-B kinase subunit beta isoform X1 [K07209; EC 2.7.11.10]
* IKBKG (112616513): NF-kappa-B essential modulator isoform X1 [K07210]
* 112616847: NF-kappa-B essential modulator-like [K07210]
* IKBKE (112606745): inhibitor of nuclear factor kappa-B kinase subunit epsilon isoform X1 [K07211; EC 2.7.11.10]
* MMP13 (112606431): matrix metalloproteinase-13 (collagenase 3) [K07994; EC 3.4.24.-]
* FOSB (112613628): protein fosB isoform X1 [K09029]
* HSP90B1 (112634742): endoplasmin [K09487]
* TRAF4 (112609875): TNF receptor-associated factor 4 [K09848]
* TRAF5 (112610017): TNF receptor-associated factor 5 isoform X1 [K09849]
* CXCL8 (112624478): interleukin-8 [K10030]
* CEBPB (112633648): CCAAT/enhancer-binding protein beta [K10048]
* USP25 (112620988): ubiquitin carboxyl-terminal hydrolase 25 isoform X1 [K11849; EC 3.4.19.12]
* TNFAIP3 (112623017): tumor necrosis factor alpha-induced protein 3 isoform X1 [K11859; EC 3.4.19.12]
* PTGS2 (112611851): prostaglandin G/H synthase 2 [K11987; EC 1.14.99.1]
* CXCL10 (112624755): C-X-C motif chemokine 10 [K12671]
* TAB3 (112616616): TGF-beta-activated kinase 1 and MAP3K7-binding protein 3 [K12793]
* SRSF1 (112608943): serine/arginine-rich splicing factor 1 [K12890]
* ELAVL1 (112612649): ELAV-like protein 1 [K13088]
* MUC5AC (112605998): mucin-5 [K13908]
* MUC5B (112607365): mucin-5 [K13908]
* CCL2 (112609760): C-C motif chemokine 2 [K14624]
* CCL20 (112636213): C-C motif chemokine 20 isoform X1 [K14625]
* CCL11 (112609761): eotaxin [K16597]
* MAPK15 (112630391): mitogen-activated protein kinase 15 [K19603; EC 2.7.11.24]
* CCL17 (112614323): C-C motif chemokine 17 [K21083]
* 112630476: beta-defensin 4 [K21100]
* TRAF3IP2 (112622081): adaptor protein CIKS [K21124]
* 112605286: protein S100-A7 [K21126]
* 112617513: protein S100-A7-like [K21126]
* 112617514: protein S100-A7-like [K21126]
* S100A8 (112611415): protein S100-A8 [K21127]
* S100A9 (112611024): protein S100-A9 [K21128]
* LCN2 (112607613): lipocalin 2 [K21129]
